Pathway: Homologous recombination - Halarchaeum sp. CBA1220
KEGG pathway halr03440
Organism: Halarchaeum sp. CBA1220 (Prokaryotes > Archaea > Methanobacteriota > Halarchaeum)
Derived from the reference map by orthology, which does not show that the pathway is active here.
Class: Genetic Information Processing > Replication and repair

Genes
* EFA46_004425: DHH family phosphoesterase [K07462; EC 3.1.-.-]
* EFA46_005245: single-stranded DNA binding protein [K07466]
